NAD(+) biosynthesis in Hoylesella saccharolytica F0055

Class: Cofactor biosynthesis. Proteins placed by automatic annotation (unreviewed entries).

Sub-pathway: nicotinate D-ribonucleotide from nicotinate
Step 1 of 1: nicotinate phosphoribosyltransferase (EC 6.3.4.21). Genes: HMPREF9151_02369 (L1MZN1)
  5-phospho-alpha-D-ribose 1-diphosphate + nicotinate + ATP + H2O = nicotinate beta-D-ribonucleotide + ADP + phosphate + diphosphate [RHEA:36163]

Sub-pathway: deamido-NAD(+) from nicotinate D-ribonucleotide
Step 1 of 1: nicotinate-nucleotide adenylyltransferase (EC 2.7.7.18). Genes: nadD (HMPREF9151_01291, L1NBC5)
  nicotinate beta-D-ribonucleotide + ATP + H(+) = deamido-NAD(+) + diphosphate [RHEA:22860]

Sub-pathway: NAD(+) from deamido-NAD(+) (L-Gln route)
Step 1 of 1: NAD(+) synthase (glutamine-hydrolyzing) (EC 6.3.5.1). Genes: nadE (HMPREF9151_00396, L1NJB5)
  deamido-NAD(+) + L-glutamine + ATP + H2O = L-glutamate + AMP + diphosphate + NAD(+) + H(+) [RHEA:24384]
